Cell cycle organisation > mitosis and meiosis > meiotic recombination > meiotic crossover > class II interference-insensitive crossover pathway > Holliday junction resolvase (GEN1)
Triticum turgidum, MapMan bin assignment (PLAZA 5.0)

Identifier: 13.3.5.5.2.3
Parent bin: Cell cycle organisation > mitosis and meiosis > meiotic recombination > meiotic crossover > class II interference-insensitive crossover pathway

Genes assigned to this bin (2):
- TRITD5Av1G178410
- TRITD5Bv1G167480
